Phenylacetate degradation in Roseibium alexandrii DFL-11

Class: Aromatic compound metabolism. Proteins placed by automatic annotation (unreviewed entries).

Member: phenylacetate--CoA ligase (EC 6.2.1.30). Genes: SADFL11_1386 (A0A5E8GWC5)
  2-phenylacetate + ATP + CoA = phenylacetyl-CoA + AMP + diphosphate [RHEA:20956]
